Pathway: Nucleotide excision repair - Streptomyces avermitilis
KEGG pathway sma03420
Organism: Streptomyces avermitilis (Prokaryotes > Bacteria > Actinomycetota > Streptomyces)
The steps and any description are KEGG's general ones. This genome's genes are matched to them by orthology.
Class: Genetic Information Processing > Replication and repair

Nucleotide excision repair (NER) is a mechanism to recognize and repair bulky DNA damage caused by compounds, environmental carcinogens, and exposure to UV-light. In humans hereditary defects in the NER pathway are linked to at least three diseases: xeroderma pigmentosum (XP), Cockayne syndrome (CS), and trichothiodystrophy (TTD). The repair of damaged DNA involves at least 30 polypeptides within two different sub-pathways of NER known as transcription-coupled repair (TCR-NER) and global genome repair (GGR-NER). TCR refers to the expedited repair of lesions located in the actively transcribed strand of genes by RNA polymerase II (RNAP II). In GGR-NER the first step of damage recognition involves XPC-hHR23B complex together with XPE complex (in prokaryotes, uvrAB complex). The following steps of GGR-NER and TCR-NER are similar.

Genes:
  mfd (SAVERM_3549): putative transcriptional-repair coupling factor [K03723; EC 5.6.2.4]
  uvrA1 (SAVERM_6286): putative excinuclease ABC subunit A [K03701]
  uvrB (SAVERM_6273): putative excinuclease ABC subunit B [K03702]
  uvrC (SAVERM_6291): putative excinuclease ABC subunit C [K03703]
  uvrD1 (SAVERM_3463): putative ATP-dependent DNA helicase [K03657; EC 5.6.2.4]
  uvrD4 (SAVERM_3072): putative ATP-dependent DNA helicase [K03657; EC 5.6.2.4]
  adnB (SAVERM_3076): putative ATP-dependent DNA helicase [K03657; EC 5.6.2.4]
  polA1 (SAVERM_6227): putative DNA polymerase I [K02335; EC 2.7.7.7]
  ligA (SAVERM_2748): putative DNA ligase [K01972; EC 6.5.1.2]
  SAVERM_3912: putative ATP-dependent DNA helicase [K10843; EC 5.6.2.4]

Related pathways:
  RNA polymerase
